External stimuli response > salinity > SOS (Salt Overly Sensitive) signalling pathway > SOS3-SOS2 signalling > calcium-dependent regulatory protein (SCaBP8/CBL10)
Eragrostis curvula, MapMan bin assignment (PLAZA 5.0)

Identifier: 26.6.1.1.3
Parent bin: External stimuli response > salinity > SOS (Salt Overly Sensitive) signalling pathway > SOS3-SOS2 signalling

Genes assigned to this bin (4):
EJB05_16045, EJB05_17250, EJB05_22826, EJB05_49339
